SPT targets
Solanum lycopersicum, PlantRegMap

Transcription factor gene: Solyc02g093280.2
Product: transcription factor SPATULA
Method: promoter motif matches that lie in conserved elements or pass the FunTFBS conservation filter

Targets with a functional binding site (FunTFBS) (43):
Solyc06g075990.2, Solyc09g089910.1, Solyc08g083040.2, Solyc12g007200.1, Solyc12g056820.1, Solyc06g083880.2, Solyc10g024300.1, Solyc03g122030.1, Solyc01g079110.2, Solyc01g080600.2, Solyc02g078810.2, Solyc08g007200.2, Solyc07g005620.2, Solyc09g089650.1, Solyc12g088720.1, Solyc04g072720.2, Solyc01g110550.2, Solyc06g075980.2, Solyc00g007910.1, TH1, Solyc06g048950.2, Solyc01g080130.2, Solyc06g035690.2, Solyc03g111830.2, Solyc02g088910.2,
Solyc06g051540.2, Solyc01g111480.1, Solyc02g070110.1, Solyc01g073710.2, Solyc04g054890.2, LNK1, Solyc04g051690.2, Solyc03g007180.1, Solyc09g076050.2, Solyc01g015020.2, Solyc03g117840.2, Solyc12g006640.1, Solyc01g104430.1, Solyc04g076820.1, Solyc11g050710.1, Solyc12g089310.1, Solyc07g045140.2, Solyc12g007280.1

Targets with a motif in a conserved element (207):
ACS3, AFRR, BAM1, bmy3, CKX4, Cry3, ERF-F4, ERF-H9, G, hsp100/ClpB, IAA16, MKK4, MLO, NAC1, NAM1, NCED2, NML1, PSBR, Rab1A, rbcS1, Solyc00g019730.1, Solyc00g024690.1, Solyc00g047700.2, Solyc00g072800.2, Solyc00g110870.2,
Solyc00g230070.1, Solyc01g009440.1, Solyc01g035220.1, Solyc01g066640.2, Solyc01g073950.2, Solyc01g080160.2, Solyc01g087890.2, Solyc01g094580.2, Solyc01g094720.2, Solyc01g096510.2, Solyc01g098220.1, Solyc01g099690.2, Solyc01g099840.2, Solyc01g100070.2, Solyc01g103170.2, Solyc01g106280.2, Solyc01g109170.2, Solyc01g109870.2, Solyc01g110380.2, Solyc01g110390.2, Solyc02g011880.1, Solyc02g036480.1, Solyc02g065160.1, Solyc02g069120.2, Solyc02g072170.2,
Solyc02g077590.1, Solyc02g079010.2, Solyc02g079360.1, Solyc02g080440.2, Solyc02g082490.2, Solyc02g082560.1, Solyc02g082690.2, Solyc02g085190.1, Solyc02g086300.2, Solyc02g089250.2, Solyc02g090900.2, Solyc02g091010.1, Solyc02g091660.2, Solyc02g093190.2, Solyc02g093220.2, Solyc02g093590.2, Solyc03g007090.1, Solyc03g007230.2, Solyc03g034030.2, Solyc03g078320.1, Solyc03g082660.2, Solyc03g083010.2, Solyc03g111100.1, Solyc03g111630.2, Solyc03g114160.1,
Solyc03g114320.2, Solyc03g115230.2, Solyc03g115770.2, Solyc03g116570.2, Solyc03g118410.2, Solyc03g118620.2, Solyc03g119070.2, Solyc03g119390.2, Solyc03g119520.2, Solyc03g119820.1, Solyc03g121460.1, Solyc04g005380.2, Solyc04g008230.2, Solyc04g009270.2, Solyc04g009280.1, Solyc04g015750.2, Solyc04g024910.1, Solyc04g040010.2, Solyc04g050750.1, Solyc04g074820.1, Solyc04g077920.2, Solyc04g079430.2, Solyc04g079690.2, Solyc04g079760.2, Solyc04g081420.2,
Solyc04g081480.1, Solyc04g082000.2, Solyc04g082290.2, Solyc05g006690.2, Solyc05g007960.2, Solyc05g009150.2, Solyc05g009610.1, Solyc05g012210.2, Solyc05g014720.2, Solyc05g016380.2, Solyc05g041230.1, Solyc05g042150.1, Solyc05g052950.2, Solyc06g036070.2, Solyc06g053790.2, Solyc06g054110.1, Solyc06g060310.2, Solyc06g066340.2, Solyc06g067910.2, Solyc06g069440.2, Solyc06g069600.1, Solyc06g069660.1, Solyc06g072700.2, Solyc06g075650.2, Solyc06g076390.2,
Solyc06g076790.1, Solyc07g006630.2, Solyc07g007560.2, Solyc07g041290.1, Solyc07g041980.2, Solyc07g043070.2, Solyc07g043560.2, Solyc07g047850.2, Solyc07g052590.1, Solyc07g053140.2, Solyc07g053450.2, Solyc07g053900.2, Solyc07g054290.1, Solyc07g063470.1, Solyc07g064080.2, Solyc07g065880.2, Solyc08g005460.2, Solyc08g007090.1, Solyc08g007770.2, Solyc08g007820.1, Solyc08g022180.1, Solyc08g061980.2, Solyc08g065940.2, Solyc08g066050.2, Solyc08g066160.2,
Solyc08g067330.1, Solyc08g075310.2, Solyc08g077360.2, Solyc08g080460.1, Solyc08g080690.2, Solyc08g082010.2, Solyc08g082120.2, Solyc08g082590.2, Solyc08g083050.1, Solyc09g007630.2, Solyc09g007990.2, Solyc09g011430.1, Solyc09g055840.1, Solyc09g075110.1, Solyc09g075210.2, Solyc09g082630.2, Solyc09g083290.2, Solyc09g090170.1, Solyc09g091240.2, Solyc09g091370.2, Solyc09g098120.2, Solyc10g005480.2, Solyc10g007970.1, Solyc10g009120.1, Solyc10g050220.1,
Solyc10g050960.1, Solyc10g052880.1, Solyc10g077040.1, Solyc10g078240.1, Solyc10g079880.1, Solyc10g081900.1, Solyc10g083140.1, Solyc10g084600.1, Solyc10g085680.1, Solyc10g086650.1, Solyc11g007150.1, Solyc11g008250.1, Solyc11g010150.1, Solyc11g012850.1, Solyc11g017470.1, Solyc11g021160.1, Solyc11g044640.1, Solyc11g056680.1, Solyc11g062040.1, Solyc11g062230.1, Solyc11g063610.1, Solyc11g065950.1, Solyc12g006120.1, Solyc12g009210.1, Solyc12g033070.1,
Solyc12g038080.1, Solyc12g044280.1, Solyc12g056940.1, Solyc12g056970.1, Solyc12g088350.1, Solyc12g088680.1, Solyc12g098920.1
